A KEGG organism pathway
Organism: Streptomyces huasconensis (Prokaryotes > Bacteria > Actinomycetota > Streptomyces)
The steps and any description are KEGG's general ones. This genome's genes are matched to them by orthology.

Genes
- J2N69_24560: UvrD-helicase domain-containing protein [K03657; EC 5.6.2.4]
- J2N69_24580: ATP-dependent DNA helicase UvrD2 [K03657; EC 5.6.2.4]
- pcrA (J2N69_22480): DNA helicase PcrA [K03657; EC 5.6.2.4]
- xseA (J2N69_23775): exodeoxyribonuclease VII large subunit [K03601; EC 3.1.11.6]
- J2N69_23770: exodeoxyribonuclease VII small subunit [K03602; EC 3.1.11.6]
- J2N69_12365: single-stranded DNA-binding protein [K03111]
- J2N69_18435: single-stranded DNA-binding protein [K03111]
- dnaE (J2N69_08815): DNA polymerase III subunit alpha [K02337; EC 2.7.7.7]
- dnaN (J2N69_18580): DNA polymerase III subunit beta [K02338; EC 2.7.7.7]
- J2N69_17745: DNA polymerase III subunit gamma and tau [K02343; EC 2.7.7.7]
- holA (J2N69_11650): DNA polymerase III subunit delta [K02340; EC 2.7.7.7]
- J2N69_20335: DNA polymerase III subunit delta' [K02341; EC 2.7.7.7]
- J2N69_29660: 3'-5' exonuclease [K02342; EC 2.7.7.7]
- J2N69_07535: DEDDh family exonuclease [K02342; EC 2.7.7.7]
- J2N69_05700: 3'-5' exonuclease [K02342; EC 2.7.7.7]
- ligA (J2N69_26175): NAD-dependent DNA ligase LigA [K01972; EC 6.5.1.2]

The pathway described above: Mismatch repair - Streptomyces huasconensis
KEGG pathway shk03430
Class: Genetic Information Processing > Replication and repair
